One subsystem of EMBL GEMs Rickettsia asembonensis NMRCii, a genome-scale metabolic model of Rickettsia asembonensis NMRCii: 6 reactions and 3 genes.
The model file names no subsystems; reactions are grouped by the subsystem or pathway that their identifiers have in BiGG, VMH, KEGG or MetaCyc, so a group may be only a fragment of its pathway.

reaction | equation | compartment | EC | gene rule | PMID
Lysine oxygenase | L-Lysine + O2 -> CO2 + H+ + H2O + 5-Aminopentanamide | cytosol | 1.13.12.2 | - | -
APENTAMAH | H2O + 5-Aminopentanamide -> 5-Aminopentanoate + Ammonia | cytosol | 3.5.1.30 | - | -
5-aminopentanoate:2-oxoglutarate aminotransferase | 2-Oxoglutarate + 5-Aminopentanoate <-> L-Glutamate + 5-Oxopentanoate | cytosol | 2.6.1.48 | - | -
Glutarate-semialdehyde:NAD+ oxidoreductase | H2O + NAD+ + 5-Oxopentanoate -> 2 H+ + NADH + Glutarate | cytosol | 1.2.1.20 | WP_041079191.1 or WP_041079584.1 | -
Glutaryl-CoA synthetase | ATP + CoA + Glutarate -> ADP + Phosphate + Glutaryl-CoA | cytosol | 6.2.1.6 | WP_040257675.1 | -
Glutaryl-CoA dehydrogenase (citosol) | FAD + H+ + Glutaryl-CoA -> Crotonoyl-CoA + CO2 + FADH2 | cytosol | 1.3.99.7 | - | -

Subsystem: Lysine metabolism